One subsystem of EMBL GEMs Ohtaekwangia koreensis DSM 25262, a genome-scale metabolic model of Ohtaekwangia koreensis DSM 25262: 3 reactions and 3 genes.
The model file names no subsystems; reactions are grouped by the subsystem or pathway that their identifiers have in BiGG, VMH, KEGG or MetaCyc, so a group may be only a fragment of its pathway.

1. Acyl Carrier Protein Synthase, EC 3.6.1.-
   CoA + H2O -> 2 H+ + Pantetheine 4'-phosphate + Adenosine 3',5'-bisphosphate  (cytosol)
   Genes: WP_079685848.1

2. Oxygen Independent coproporphyrinogen-III oxidase
   2 S-Adenosyl-L-methionine + Coproporphyrinogen III + 2 NADPH + 2 Ferredoxin (oxidized form 4:2) -> 2 CO2 + 2 5'-Deoxyadenosine + 2 H+ + 2 L-Methionine + 2 NADP+ + Protoporphyrinogen IX + 2 Ferredoxin (reduced form 4:2)  (cytosol)
   Genes: WP_079687904.1

3. Phosphopantothenate-cysteine ligase, EC 6.3.2.5
   D-4'-Phosphopantothenate + CTP + L-Cysteine -> N-((R)-4-Phosphopantothenoyl)-L-cysteine + CDP + H+ + Phosphate  (cytosol)
   Genes: WP_079685068.1

Subsystem: Vitamins and Cofactor Biosynthesis